A KEGG organism pathway
Organism: Erwinia amylovora ATCC 49946 (Prokaryotes > Bacteria > Enterobacteria > Erwinia)
Projected from a reference pathway through KEGG orthologs, so not all of it need apply to this organism.

[Genes]
- amsK (EAM_2164): amylovoran biosynthesis glycosyltransferase [K16703; EC 2.4.-.-]
- amsJ (EAM_2165): amylovoran biosynthesis protein [K16710]
- wecA (EAM_0164): undecaprenyl-phosphate alpha-N-acetylglucosaminyltransferase [K02851; EC 2.7.8.33, 2.7.8.35]
- wecG (EAM_0175): probable UDP-N-acetyl-D-mannosaminuronic acid transferase [K02852; EC 2.4.1.180]
- rffT (EAM_0173): 4-alpha-l-fucosyltransferase [K12582; EC 2.4.1.325]
- cysE (EAM_0097): serine acetyltransferase [K00640; EC 2.3.1.30]
- EAM_1788: putative acyltransferase [K16568]
- amsD (EAM_2168): amylovoran biosynthesis glycosyltransferase [K16701; EC 2.4.-.-]
- amsG (EAM_2174): UDP-galactose-lipid carrier transferase [K16707]
- amsE (EAM_2167): amylovoran biosynthesis glycosyltransferase [K16702; EC 2.4.-.-]
- amsB (EAM_2170): amylovoran biosynthesis glycosyltransferase [K16700; EC 2.4.-.-]
- EAM_P257: putative acyltransferase [K16568]

This pathway is Exopolysaccharide biosynthesis - Erwinia amylovora ATCC 49946.
KEGG pathway eay00543
Class: Metabolism > Glycan biosynthesis and metabolism

Extracellular polysaccharides or exopolysaccharides (EPS) are diverse macromolecules synthesized by microorganisms and secreted into the surrounding environment. Major parts of biofilms for bacterial communities are formed by exopolysaccharides, such as colonic acid, alginate, Psl polysaccharide, poly-N-acetyl-glucosamine and vibrio polysaccharide. Other examples of EPSs include amylovoran and stewartan in plant-pathogenic bacteria, as well as industrially used xanthan.
